Chloroalkane and chloroalkene degradation - Afipia carboxidovorans OM4
KEGG pathway oco00625
Organism: Afipia carboxidovorans OM4 (Prokaryotes > Bacteria > Alphaproteobacteria > Afipia)
Genes are placed on KEGG's reference pathway by orthology. The organism may not use every step.
Class: Metabolism > Xenobiotics biodegradation and metabolism

Reactions
- Chloroacetaldehyde => Chloroacetic acid. Chloroacetaldehyde + NAD+ + H2O <=> Chloroacetic acid + NADH + H+ (R05286, EC 1.2.1.3). Catalysed by aldehyde dehydrogenase (NAD+): dhaS (OCA4_c28660).
- Chloroacetic acid => Glycolate. Chloroacetic acid + H2O <=> Glycolate + Hydrochloric acid (R05287, EC 3.8.1.2). Catalysed by 2-haloacid dehalogenase: OCA4_c20070, dhlB (OCA4_c28900).
- trans-3-Chloro-2-propene-1-ol => trans-3-Chloroallyl aldehyde. trans-3-Chloro-2-propene-1-ol + NAD+ <=> trans-3-Chloroallyl aldehyde + NADH + H+ (R05233, EC 1.1.1.1). Catalysed by S-(hydroxymethyl)glutathione dehydrogenase / alcohol dehydrogenase: OCA4_c12230, adhI (OCA4_c22740); alcohol dehydrogenase, propanol-preferring: adh1 (OCA4_c12500), adh2 (OCA4_c16840).
- trans-3-Chloroallyl aldehyde => trans-3-Chloroacrylic acid. trans-3-Chloroallyl aldehyde + H2O <=> trans-3-Chloroacrylic acid + 2 H+ (R05237, EC 1.2.1.3). Catalysed by aldehyde dehydrogenase (NAD+): dhaS.
- cis-3-Chloro-2-propene-1-ol => cis-3-Chloroallyl aldehyde. cis-3-Chloro-2-propene-1-ol + NAD+ <=> cis-3-Chloroallyl aldehyde + NADH + H+ (R05234, EC 1.1.1.1). Catalysed by S-(hydroxymethyl)glutathione dehydrogenase / alcohol dehydrogenase: OCA4_c12230, adhI; alcohol dehydrogenase, propanol-preferring: adh1, adh2.
- cis-3-Chloroallyl aldehyde => cis-3-Chloroacrylic acid. cis-3-Chloroallyl aldehyde + H2O <=> cis-3-Chloroacrylic acid + 2 H+ (R05238, EC 1.2.1.3). Catalysed by aldehyde dehydrogenase (NAD+): dhaS.
